Organism: Trochodendron aralioides
Source: MapMan bin assignment (PLAZA 5.0)

Genes assigned to this bin (2):
- TAR633G0451
- TAR636G2450

MapMan bin: Amino acid metabolism > degradation > cysteine > cysteine desulfhydrase
Identifier: 4.2.6.3
Parent bin: Amino acid metabolism > degradation > cysteine
